# CLUHP3
Organism: Homo sapiens
Evidence: text mining, prediction, high-throughput screens or automatic expansion of pathway diagrams; not curated as such by hand
Identifier: Q96NS8
Protein name: Putative protein CLUHP3

Text-mined or predicted regulation:
- Transcription factors without a cited paper, each regulates transcription of CLUHP3: CTCF, EGR1, ETS1, FOS, HNF4A, RUNX1, STAT1 [PAZAR, DoRothEA confidence D]

Intercellular roles and location: intracellular